Pyruvate fermentation to lactate in Chroicocephalus maculipennis

Class: Fermentation. Proteins placed by automatic annotation (unreviewed entries).

Sub-pathway: (S)-lactate from pyruvate
Step 1 of 1: L-lactate dehydrogenase (EC 1.1.1.27). Genes: Ldhb (CHRMAC_R13217, A0A7K5N2N0), Ldha (CHRMAC_R12147, A0A7K5N453)
  (S)-lactate + NAD(+) = pyruvate + NADH + H(+) [RHEA:23444]
